Methylamine degradation in Rhodococcus ruber BKS 20-38

Class: One-carbon metabolism. Proteins placed by automatic annotation (unreviewed entries).

Other members. Genes: G352_13070 (M2Z9X7), G352_20248 (M2ZGB1)
